A KEGG organism pathway
Organism: Pseudomonas fuscovaginae (Prokaryotes > Bacteria > other Gammaproteobacteria > Pseudomonas)
Projected from a reference pathway through KEGG orthologs, so not all of it need apply to this organism.
Only part of this genome's gene assignments is listed here.

[Reactions]
  D-Glucarate <=> 5-Dehydro-4-deoxy-D-glucarate. D-Glucarate <=> 5-Dehydro-4-deoxy-D-glucarate + H2O (R02752, EC 4.2.1.40). Catalysed by glucarate dehydratase: gudD (NLK61_23280).
  5-Dehydro-4-deoxy-D-glucarate <=> 2,5-Dioxopentanoate. 5-Dehydro-4-deoxy-D-glucarate <=> 2,5-Dioxopentanoate + H2O + CO2 (R02279, EC 4.2.1.41). Catalysed by 5-dehydro-4-deoxyglucarate dehydratase: kdgD (NLK61_02265), kdgD (NLK61_08645).
  D-Glucarate <=> 2-Dehydro-3-deoxy-D-glucarate. D-Glucarate <=> 2-Dehydro-3-deoxy-D-glucarate + H2O (R08056, EC 4.2.1.40). Catalysed by glucarate dehydratase: gudD.
  D-Galactarate <=> 5-Dehydro-4-deoxy-D-glucarate. D-Galactarate <=> 5-Dehydro-4-deoxy-D-glucarate + H2O (R05608, EC 4.2.1.42). Catalysed by galactarate dehydratase: garD (NLK61_02275).

This pathway is Ascorbate and aldarate metabolism - Pseudomonas fuscovaginae.
KEGG pathway pfuv00053
Class: Metabolism > Carbohydrate metabolism
